Organism: Sphenodon punctatus. Proteins placed by automatic annotation (unreviewed entries).

Sub-pathway: L-asparagine from L-aspartate (L-Gln route)
Step 1 of 1: asparagine synthase (glutamine-hydrolyzing) (EC 6.3.5.4). Genes: ENSSPUG00000001713.1 (A0A8D0GAH0), ENSSPUG00000007780.1 (A0A8D0L5F6)
  L-aspartate + L-glutamine + ATP + H2O = L-asparagine + L-glutamate + AMP + diphosphate + H(+) [RHEA:12228]

Pathway: L-asparagine biosynthesis (amino-acid biosynthesis) in Sphenodon punctatus.
